# RNA processing > organelle machinery > pre-mRNA splicing > mitochondrial RNA splicing > group-II intron splicing > type-II splicing factor (nMAT3/4)

Organism: Vanilla planifolia
Source: MapMan bin assignment (PLAZA 5.0)

Genes assigned to this bin (2):
- HPP92_012753
- HPP92_024090

Identifier: 16.11.4.2.1.3
Parent bin: RNA processing > organelle machinery > pre-mRNA splicing > mitochondrial RNA splicing > group-II intron splicing
